Agmatine biosynthesis in Metallosphaera hakonensis JCM 8857 = DSM 7519

Class: Amine and polyamine biosynthesis. Proteins placed by automatic annotation (unreviewed entries).

Sub-pathway: agmatine from L-arginine
Step 1 of 1: arginine decarboxylase (EC 4.1.1.19). Genes: speD (DFR87_10445, A0A2U9IVH6)
  L-arginine + H(+) = agmatine + CO2 [RHEA:17641]
